Pantothenate/CoA biosynthesis in Intestinibaculum porci SG0102

Genome GCF_003925875.1 (Erysipelotrichia); 4 of 13 orthologous groups present.

- PanE, Ketopantoate reductase (COG1893; EC 1.1.1.169): SG0102_RS07985 (WP_197715029.1, 302 aa), SG0102_RS15200 (WP_125120723.1, 299 aa)
  (R)-pantoate + NADP(+) = 2-dehydropantoate + NADPH + H(+)
- CoaBC, Phosphopantothenoylcysteine synthetase (COG0452; EC 4.1.1.36;EC 6.3.2.5): SG0102_RS10070 (WP_125119804.1, 395 aa)
  N-[(R)-4-phosphopantothenoyl]-L-cysteine + H(+) = (R)-4'-phosphopantetheine + CO2; (R)-4'-phosphopantothenate + L-cysteine + CTP = N-[(R)-4-phosphopantothenoyl]-L-cysteine + CMP + diphosphate + H(+)
- CoaD, Phosphopantetheine adenylyltransferase (COG0669; EC 2.7.7.3): SG0102_RS09425 (WP_125119692.1, 162 aa)
  (R)-4'-phosphopantetheine + ATP + H(+) = 3'-dephospho-CoA + diphosphate
- CoaE, Dephospho-CoA kinase (COG0237; EC 2.7.1.24): SG0102_RS06245 (WP_125119155.1, 194 aa)
  3'-dephospho-CoA + ATP = ADP + CoA + H(+)
Not found in this genome: PanB (COG0413), PanD (COG0853), GadA (COG0076), PanC (COG0414), aPPS (COG1701), CoaA (COG1072), PanK (COG5146), PoK (COG1829), CAB4 (COG1019)
